# Lipid metabolism > fatty acid biosynthesis > mitochondrial fatty acid synthase (mtFAS) system > hydroxyacyl-ACP dehydratase (mtHD)

Organism: Allium sativum
Source: MapMan bin assignment (PLAZA 5.0)

Genes assigned to this bin (4):
- Asa0G04286
- Asa0G04288
- Asa4G03977
- Asa7G06831

Identifier: 5.1.5.6
Parent bin: Lipid metabolism > fatty acid biosynthesis > mitochondrial fatty acid synthase (mtFAS) system
